A KEGG organism pathway
Organism: Candidatus Riesia pediculischaeffi (Prokaryotes > Bacteria > Enterobacteria > Riesia)
Genes are placed on KEGG's reference pathway by orthology. The organism may not use every step.
Only part of this genome's gene assignments is listed here.

[Reactions]
- 3-Dehydroshikimate => 3,5-Dehydroshikimate. 3-Dehydroshikimate + NADP+ <=> 3,5-Dehydroshikimate + NADPH + H+ (R12885, EC 1.1.1.25). Catalysed by shikimate dehydrogenase: AOQ87_00795.

This pathway is Biosynthesis of various plant secondary metabolites - Candidatus Riesia pediculischaeffi.
KEGG pathway rped00999
Class: Metabolism > Biosynthesis of other secondary metabolites
